One subsystem of Gut microbiome atlas model msp_1178, a genome-scale metabolic model of unclassified Muribaculaceae (metagenomic species pangenome msp_1178): 6 reactions.
The model file names no subsystems; reactions are grouped by the subsystem or pathway that their identifiers have in BiGG, VMH, KEGG or MetaCyc, so a group may be only a fragment of its pathway.

reaction | equation | compartment | EC | gene rule | PMID
Butanoyl-CoA:orthophosphate butanoyltransferase | Phosphate + H+ + Butyryl-CoA ⇌ CoA + Butanoylphosphate | cytosol | 2.3.1.19 | - | -
4-Hydroxybutanoate:NAD+ oxidoreductase | NADH + H+ + 4-Oxobutanoate → NAD + 4-Hydroxybutanoate | cytosol | 1.1.1.61 | - | -
acetyl-CoA: 4-hydroxybutanoate CoA transferase | Acetyl-CoA + 4-Hydroxybutanoate ⇌ Acetate + 4-Hydroxybutyryl-CoA | cytosol | 2.8.3.- | - | -
4-hydroxybutyryl-CoA dehydratase | 4-Hydroxybutyryl-CoA ⇌ H2O + 3-Butenoyl-CoA | cytosol | 4.2.1.120 | - | -
Vinylacetyl-CoA delta3-delta2-isomerase | 3-Butenoyl-CoA ⇌ Crotonyl-CoA | cytosol | 5.3.3.3 | - | -
(S,S)-Butane-2,3-diol:NAD+ oxidoreductase | NADH + H+ + ACTN → NAD + (S,S)-2,3-Butanediol | cytosol | 1.1.1.76 | - | -

Subsystem: Butanoate metabolism